Purine and Pyrimidine Biosynthesis in Desulfurella acetivorans A63
Subsystem of EMBL GEMs Desulfurella acetivorans A63, a genome-scale metabolic model of Desulfurella acetivorans A63. It holds 23 reactions and 22 genes.
The model file names no subsystems; reactions are grouped by the subsystem or pathway that their identifiers have in BiGG, VMH, KEGG or MetaCyc, so a group may be only a fragment of its pathway.

reaction | equation | compartment | EC | gene rule | PMID
ADSS: Adenylosuccinate synthase | L-Aspartate + GTP + IMP => N6-(1,2-Dicarboxyethyl)-AMP + GDP + 2 H+ + Phosphate | cytosol | 6.3.4.4 | WP_025392583.1 | -
ADSL1r: Adenylsuccinate lyase | N6-(1,2-Dicarboxyethyl)-AMP <=> AMP + Fumarate | cytosol | 4.3.2.2 | WP_025392392.1 | -
ADSL2r: Adenylosuccinate lyase | (S)-2-[5-Amino-1-(5-phospho-D-ribosyl)imidazole-4-carboxamido]succinate <=> 5-Amino-1-(5-Phospho-D-ribosyl)imidazole-4-carboxamide + Fumarate | cytosol | 4.3.2.2 | WP_025392392.1 | -
AICART: Phosphoribosylaminoimidazolecarboxamide formyltransferase | 10-Formyltetrahydrofolate + 5-Amino-1-(5-Phospho-D-ribosyl)imidazole-4-carboxamide <=> 5-Formamido-1-(5-phospho-D-ribosyl)imidazole-4-carboxamide + 5,6,7,8-Tetrahydrofolate | cytosol | 2.1.2.3 | WP_025392042.1 | -
IMPC: IMP cyclohydrolase | H2O + IMP <=> 5-Formamido-1-(5-phospho-D-ribosyl)imidazole-4-carboxamide | cytosol | 3.5.4.10 | WP_025392042.1 | -
GARFT: Phosphoribosylglycinamide formyltransferase | 10-Formyltetrahydrofolate + N1-(5-Phospho-D-ribosyl)glycinamide <=> N2-Formyl-N1-(5-phospho-D-ribosyl)glycinamide + H+ + 5,6,7,8-Tetrahydrofolate | cytosol | 2.1.2.2 | WP_038572960.1 | -
PRFGS: Phosphoribosylformylglycinamidine synthase | ATP + N2-Formyl-N1-(5-phospho-D-ribosyl)glycinamide + L-Glutamine + H2O => ADP + 2-(Formamido)-N1-(5-phospho-D-ribosyl)acetamidine + L-Glutamate + H+ + Phosphate | cytosol | 6.3.5.3 | WP_025392221.1 | -
PRAIS: Phosphoribosylaminoimidazole synthase | ATP + 2-(Formamido)-N1-(5-phospho-D-ribosyl)acetamidine => ADP + 5-amino-1-(5-phospho-D-ribosyl)imidazole + 2 H+ + Phosphate | cytosol | 6.3.3.1 | WP_025392625.1 | -
ASPCT: Aspartate carbamoyltransferase | L-Aspartate + Carbamoyl phosphate => N-Carbamoyl-L-aspartate + H+ + Phosphate | cytosol | 2.1.3.2 | WP_025391754.1 | -
DHORTS: Dihydroorotase | (S)-Dihydroorotate + H2O <=> N-Carbamoyl-L-aspartate + H+ | cytosol | 3.5.2.3 | WP_038572436.1 | -
CTPS2: CTP synthase (glutamine) | ATP + L-Glutamine + H2O + UTP => ADP + CTP + L-Glutamate + 2 H+ + Phosphate | cytosol | 6.3.4.2 | WP_025392055.1 | -
DHORD5: Dihydroorotic acid (menaquinone-8) | (S)-Dihydroorotate + Menaquinone 8 => Menaquinol 8 + Orotate | cytosol | - | WP_025391940.1 and WP_025391941.1 | -
ORPT: Orotate phosphoribosyltransferase | Orotidine 5'-phosphate + Diphosphate <=> Orotate + 5-Phospho-alpha-D-ribose 1-diphosphate | cytosol | 2.4.2.10 | WP_025392746.1 | -
GLUPRT: Glutamine phosphoribosyldiphosphate amidotransferase | L-Glutamine + H2O + 5-Phospho-alpha-D-ribose 1-diphosphate => L-Glutamate + Diphosphate + 5-Phospho-beta-D-ribosylamine | cytosol | 2.4.2.14 | WP_038572137.1 | -
PRAGSr: Phosphoribosylglycinamide synthase | ATP + Glycine + 5-Phospho-beta-D-ribosylamine <=> ADP + N1-(5-Phospho-D-ribosyl)glycinamide + H+ + Phosphate | cytosol | 6.3.4.13 | WP_025391899.1 or WP_025392711.1 | -
GART: GAR transformylase-T | ATP + Formate + N1-(5-Phospho-D-ribosyl)glycinamide => ADP + N2-Formyl-N1-(5-phospho-D-ribosyl)glycinamide + H+ + Phosphate | cytosol | 2.1.2.- | WP_025391899.1 | -
DHORDi: Dihydoorotic acid dehydrogenase  irreversible | (S)-Dihydroorotate + O2 => Hydrogen peroxide + Orotate | cytosol | 1.3.99.11 | WP_025391940.1 and WP_025391941.1 | -
IMPD: IMP dehydrogenase | H2O + IMP + NAD+ => H+ + NADH + Xanthosine 5'-phosphate | cytosol | 1.1.1.205 | WP_038572561.1 | -
GMPS: GMP synthase | ATP + Ammonium + Xanthosine 5'-phosphate => AMP + GMP + 2 H+ + Diphosphate | cytosol | 6.3.5.2 | WP_025391922.1 or WP_025392345.1 or WP_051438124.1 | -
GK2: Guanylate kinase  GMPdATP | DATP + GMP <=> DADP + GDP | cytosol | 2.7.4.8 | WP_025391315.1 | -
GMPS2: GMP synthase | ATP + L-Glutamine + H2O + Xanthosine 5'-phosphate => AMP + L-Glutamate + GMP + 2 H+ + Diphosphate | cytosol | 6.3.5.2 | WP_025391922.1 or WP_025392345.1 or WP_051438124.1 | -
OMPDC: Orotidine-5'-phosphate decarboxylase | H+ + Orotidine 5'-phosphate => CO2 + UMP | cytosol | 4.1.1.23 | WP_025392747.1 | -
PRASCSi: Phosphoribosylaminoimidazolesuccinocarboxamide synthase | 5-amino-1-(5-phospho-D-ribosyl)imidazole-4-carboxylate + L-Aspartate + ATP => (S)-2-[5-Amino-1-(5-phospho-D-ribosyl)imidazole-4-carboxamido]succinate + ADP + H+ + Phosphate | cytosol | 6.3.2.6 | WP_025391485.1 | -